Anaplerotic Reactions in Leptospira weilii serovar Topaz str LT2116
Subsystem of EMBL GEMs Leptospira weilii serovar Topaz str LT2116, a genome-scale metabolic model of Leptospira weilii serovar Topaz str LT2116. It holds 4 reactions and 3 genes.
The model file names no subsystems; reactions are grouped by the subsystem or pathway that their identifiers have in BiGG, VMH, KEGG or MetaCyc, so a group may be only a fragment of its pathway.

reaction | equation | compartment | EC | gene rule | PMID
ME1: Malic enzyme (NAD) | L-Malate + NAD+ -> CO2 + NADH + Pyruvate | cytosol | 1.1.1.39 | WP_036094492.1 | -
ME2: Malic enzyme (NADP) | L-Malate + NADP+ -> CO2 + NADPH + Pyruvate | cytosol | 1.1.1.40 | WP_036094492.1 | -
PPA: Inorganic diphosphatase | H2O + Diphosphate -> H+ + 2 Phosphate | cytosol | 3.6.1.1 | WP_004505272.1 or WP_004508392.1 | -
PPA2: Inorganic triphosphatase | H2O + Inorganic triphosphate -> H+ + Phosphate + Diphosphate | cytosol | 3.6.1.25 | WP_004505272.1 or WP_004508392.1 | -

Genes: WP_036094492.1, WP_004505272.1, WP_004508392.1